# Protein modification > phosphorylation > TKL protein kinase superfamily > MLK protein kinase families > protein kinase (MLK-II)

Organism: Cardamine hirsuta
Source: MapMan bin assignment (PLAZA 5.0)

Genes assigned to this bin (1):
- CARHR240130

Identifier: 18.4.1.31.2
Parent bin: Protein modification > phosphorylation > TKL protein kinase superfamily > MLK protein kinase families
